Gut microbiome atlas model msp_0680c: Transport
Organism: Muribaculaceae bacterium sp8 (metagenomic species pangenome msp_0680c)
145 reactions.
The model file names no subsystems; reactions are grouped by the subsystem or pathway that their identifiers have in BiGG, VMH, KEGG or MetaCyc, so a group may be only a fragment of its pathway.

reaction | equation | compartment | EC | gene rule | PMID
t_Cl | Cl- [boundary] ⇌ Cl- [cytosol] | several | - | - | -
t_Sulfate | Sulfate [boundary] ⇌ Sulfate [cytosol] | several | - | - | -
t_Cu2+ | Cu2+ [boundary] ⇌ Cu2+ [cytosol] | several | - | - | -
t_Mg | Mg [boundary] ⇌ Mg [cytosol] | several | - | - | -
t_Ca2+ | Ca2+ [boundary] ⇌ Ca2+ [cytosol] | several | - | - | -
t_NH3 | NH3 [boundary] ⇌ NH3 [cytosol] | several | - | - | -
t_H2O | H2O [boundary] ⇌ H2O [cytosol] | several | - | - | -
t_Biomass | Biomass [boundary] ⇌ Biomass [cytosol] | several | - | - | -
t_D-Lactate | D-Lactate [boundary] ⇌ D-Lactate [cytosol] | several | - | - | -
t_Ethanol | Ethanol [boundary] ⇌ Ethanol [cytosol] | several | - | - | -
t_Formate | Formate [boundary] ⇌ Formate [cytosol] | several | - | - | -
t_H2 | H2 [boundary] ⇌ H2 [cytosol] | several | - | - | -
t_Phosphate | Phosphate [boundary] ⇌ Phosphate [cytosol] | several | - | - | -
t_Propionate | Propionate [boundary] ⇌ Propionate [cytosol] | several | - | - | -
t_O2 | O2 [boundary] ⇌ O2 [cytosol] | several | - | - | -
t_D-Glucose | D-Glucose [boundary] ⇌ D-Glucose [cytosol] | several | - | - | -
t_CO2 | CO2 [boundary] ⇌ CO2 [cytosol] | several | - | - | -
t_Acetate | Acetate [boundary] ⇌ Acetate [cytosol] | several | - | - | -
t_Succinate | Succinate [boundary] ⇌ Succinate [cytosol] | several | - | - | -
t_(S,S)-2,3-Butanediol | (S,S)-2,3-Butanediol [boundary] ⇌ (S,S)-2,3-Butanediol [cytosol] | several | - | - | -
t_H2S | H2S [boundary] ⇌ H2S [cytosol] | several | - | - | -
t_Fe2 | Fe2+ [boundary] ⇌ Fe2+ [cytosol] | several | - | - | -
t_fe3 | fe3 [boundary] ⇌ fe3 [cytosol] | several | - | - | -
t_Acetaldehyde | Acetaldehyde [boundary] ⇌ Acetaldehyde [cytosol] | several | - | - | -
t_Adenosine | Adenosine [boundary] ⇌ Adenosine [cytosol] | several | - | - | -
t_AMP | AMP [boundary] ⇌ AMP [cytosol] | several | - | - | -
t_Amylotriose | Amylotriose [boundary] ⇌ Amylotriose [cytosol] | several | - | - | -
t_BIOT | BIOT [boundary] ⇌ BIOT [cytosol] | several | - | - | -
t_Choline | Choline [boundary] ⇌ Choline [cytosol] | several | - | - | -
t_Cytidine | Cytidine [boundary] ⇌ Cytidine [cytosol] | several | - | - | -
t_Cytosine | Cytosine [boundary] ⇌ Cytosine [cytosol] | several | - | - | -
t_DAlanine | D-Alanine [boundary] ⇌ D-Alanine [cytosol] | several | - | - | -
t_Deoxyadenosine | Deoxyadenosine [boundary] ⇌ Deoxyadenosine [cytosol] | several | - | - | -
t_Deoxycytidine | Deoxycytidine [boundary] ⇌ Deoxycytidine [cytosol] | several | - | - | -
t_Deoxyguanosine | Deoxyguanosine [boundary] ⇌ Deoxyguanosine [cytosol] | several | - | - | -
t_Deoxyinosine | Deoxyinosine [boundary] ⇌ Deoxyinosine [cytosol] | several | - | - | -
t_Deoxyuridine | Deoxyuridine [boundary] ⇌ Deoxyuridine [cytosol] | several | - | - | -
t_DRibose | D-Ribose [boundary] ⇌ D-Ribose [cytosol] | several | - | - | -
t_DSerine | D-Serine [boundary] ⇌ D-Serine [cytosol] | several | - | - | -
t_GLUM | GLUM [boundary] ⇌ GLUM [cytosol] | several | - | - | -
t_Glycerol | Glycerol [boundary] ⇌ Glycerol [cytosol] | several | - | - | -
t_GSH | GSH [boundary] ⇌ GSH [cytosol] | several | - | - | -
t_Guanine | Guanine [boundary] ⇌ Guanine [cytosol] | several | - | - | -
t_H2S2O3 | H2S2O3 [boundary] ⇌ H2S2O3 [cytosol] | several | - | - | -
t_Heme | Heme [boundary] ⇌ Heme [cytosol] | several | - | - | -
t_Homocysteine | Homocysteine [boundary] ⇌ Homocysteine [cytosol] | several | - | - | -
t_HYXN | HYXN [boundary] ⇌ HYXN [cytosol] | several | - | - | -
t_Inosine | Inosine [boundary] ⇌ Inosine [cytosol] | several | - | - | -
t_LACT | LACT [boundary] ⇌ LACT [cytosol] | several | - | - | -
t_LAlanine | L-Alanine [boundary] ⇌ L-Alanine [cytosol] | several | - | - | -
t_LArabinose | L-Arabinose [boundary] ⇌ L-Arabinose [cytosol] | several | - | - | -
t_LArginine | L-Arginine [boundary] ⇌ L-Arginine [cytosol] | several | - | - | -
t_LAsparagine | L-Asparagine [boundary] ⇌ L-Asparagine [cytosol] | several | - | - | -
t_LAspartate | L-Aspartate [boundary] ⇌ L-Aspartate [cytosol] | several | - | - | -
t_LCysteine | L-Cysteine [boundary] ⇌ L-Cysteine [cytosol] | several | - | - | -
t_LGlutamate | L-Glutamate [boundary] ⇌ L-Glutamate [cytosol] | several | - | - | -
t_LGlutamine | L-Glutamine [boundary] ⇌ L-Glutamine [cytosol] | several | - | - | -
t_LHistidine | L-Histidine [boundary] ⇌ L-Histidine [cytosol] | several | - | - | -
t_LInositol | L-Inositol [boundary] ⇌ L-Inositol [cytosol] | several | - | - | -
t_LIsoleucine | L-Isoleucine [boundary] ⇌ L-Isoleucine [cytosol] | several | - | - | -
t_LLeucine | L-Leucine [boundary] ⇌ L-Leucine [cytosol] | several | - | - | -
t_LLysine | L-Lysine [boundary] ⇌ L-Lysine [cytosol] | several | - | - | -
t_LMethionine | L-Methionine [boundary] ⇌ L-Methionine [cytosol] | several | - | - | -
t_LPhenylalanine | L-Phenylalanine [boundary] ⇌ L-Phenylalanine [cytosol] | several | - | - | -
t_LThreonine | L-Threonine [boundary] ⇌ L-Threonine [cytosol] | several | - | - | -
t_LTryptophan | L-Tryptophan [boundary] ⇌ L-Tryptophan [cytosol] | several | - | - | -
t_LTyrosine | L-Tyrosine [boundary] ⇌ L-Tyrosine [cytosol] | several | - | - | -
t_LValine | L-Valine [boundary] ⇌ L-Valine [cytosol] | several | - | - | -
t_Maltose | Maltose [boundary] ⇌ Maltose [cytosol] | several | - | - | -
t_Niacin | Niacin [boundary] ⇌ Niacin [cytosol] | several | - | - | -
t_Ornithine | Ornithine [boundary] ⇌ Ornithine [cytosol] | several | - | - | -
t_PPi | PPi [boundary] ⇌ PPi [cytosol] | several | - | - | -
t_XAN | XAN [boundary] ⇌ XAN [cytosol] | several | - | - | -
t_5Deoxyadenosine | 5'-Deoxyadenosine [boundary] ⇌ 5'-Deoxyadenosine [cytosol] | several | - | - | -
t_Acetoacetate | Acetoacetate [boundary] ⇌ Acetoacetate [cytosol] | several | - | - | -
t_Calomide | Calomide [boundary] ⇌ Calomide [cytosol] | several | - | - | -
t_Cbl | Cbl [boundary] ⇌ Cbl [cytosol] | several | - | - | -
t_CysGly | Cys-Gly [boundary] ⇌ Cys-Gly [cytosol] | several | - | - | -
t_Glycine | Glycine [boundary] ⇌ Glycine [cytosol] | several | - | - | -
t_Glycolaldehyde | Glycolaldehyde [boundary] ⇌ Glycolaldehyde [cytosol] | several | - | - | -
t_LProline | L-Proline [boundary] ⇌ L-Proline [cytosol] | several | - | - | -
t_Maltohexaose | Maltohexaose [boundary] ⇌ Maltohexaose [cytosol] | several | - | - | -
t_Methanol | Methanol [boundary] ⇌ Methanol [cytosol] | several | - | - | -
t_NAcetylDglucosamine | N-Acetyl-D-glucosamine [boundary] ⇌ N-Acetyl-D-glucosamine [cytosol] | several | - | - | -
t_Putrescine | Putrescine [boundary] ⇌ Putrescine [cytosol] | several | - | - | -
t_Pyridoxal | Pyridoxal [boundary] ⇌ Pyridoxal [cytosol] | several | - | - | -
t_Riboflavin | Riboflavin [boundary] ⇌ Riboflavin [cytosol] | several | - | - | -
t_Sorbitol | Sorbitol [boundary] ⇌ Sorbitol [cytosol] | several | - | - | -
t_Spermidine | Spermidine [boundary] ⇌ Spermidine [cytosol] | several | - | - | -
t_Sucrose | Sucrose [boundary] ⇌ Sucrose [cytosol] | several | - | - | -
t_Taurine | Taurine [boundary] ⇌ Taurine [cytosol] | several | - | - | -
t_Thiamin | Thiamin [boundary] ⇌ Thiamin [cytosol] | several | - | - | -
t_Uracil | Uracil [boundary] ⇌ Uracil [cytosol] | several | - | - | -
t_Uridine | Uridine [boundary] ⇌ Uridine [cytosol] | several | - | - | -
t_Mn2+ | Mn2+ [boundary] ⇌ Mn2+ [cytosol] | several | - | - | -
t_Fumarate | Fumarate [boundary] ⇌ Fumarate [cytosol] | several | - | - | -
t_Adenine | Adenine [boundary] ⇌ Adenine [cytosol] | several | - | - | -
t_Nicotinamide | Nicotinamide [boundary] ⇌ Nicotinamide [cytosol] | several | - | - | -
t_Co2+ | Co2+ [boundary] ⇌ Co2+ [cytosol] | several | - | - | -
t_D-Glutamate | D-Glutamate [boundary] ⇌ D-Glutamate [cytosol] | several | - | - | -
t_Chorismate | Chorismate [boundary] ⇌ Chorismate [cytosol] | several | - | - | -
t_Folate | Folate [boundary] ⇌ Folate [cytosol] | several | - | - | -
t_N-Acetyl-D-mannosamine | N-Acetyl-D-mannosamine [boundary] ⇌ N-Acetyl-D-mannosamine [cytosol] | several | - | - | -
t_Siroheme | Siroheme [boundary] ⇌ Siroheme [cytosol] | several | - | - | -
t_Menaquinone 7 | Menaquinone 7 [boundary] ⇌ Menaquinone 7 [cytosol] | several | - | - | -
rxn13727: NADH dehydrogenase (menaquinone-7 & 4 protons) | NADH [cytosol] + 5 H+ [cytosol] + Menaquinone 7 [cytosol] → NAD [cytosol] + mql7 [cytosol] + 4 H+ [extracellularC] | several | 1.6.5.3 | - | -
rxn12665: NADH dehydrogenase (Menaquinone 7 & 2 protons) | NADH [cytosol] + 3 H+ [cytosol] + Menaquinone 7 [cytosol] → NAD [cytosol] + mql7 [cytosol] + 2 H+ [extracellularC] | several | - | - | -
t_2-Demethylmenaquinone 8 | 2-Demethylmenaquinone 8 [boundary] ⇌ 2-Demethylmenaquinone 8 [cytosol] | several | - | - | -
rxn08974: NADH dehydrogenase (demethylmenaquinone-8 & 3 protons) (periplasm) | NADH [cytosol] + 2-Demethylmenaquinone 8 [cytosol] + H+ [extracellularC] → NAD [cytosol] + 2-Demethylmenaquinol 8 [cytosol] | several | 1.6.5.3 | - | -
rxn10124: NADH dehydrogenase (demethylmenaquinone-8 & 2.8 protons) | NADH [cytosol] + 3.8 H+ [cytosol] + 2-Demethylmenaquinone 8 [cytosol] → NAD [cytosol] + 2-Demethylmenaquinol 8 [cytosol] + 2.8 H+ [extracellularC] | several | 1.6.5.3 | - | -
t_Menaquinone 8 | Menaquinone 8 [boundary] ⇌ Menaquinone 8 [cytosol] | several | - | - | -
rxn08973: NADH dehydrogenase (menaquinone-8 & 3 protons) (periplasm) | NADH [cytosol] + 4 H+ [cytosol] + Menaquinone 8 [cytosol] → NAD [cytosol] + Menaquinol 8 [cytosol] + 3 H+ [extracellularC] | several | 1.6.5.3 | - | -
rxn10123: NADH dehydrogenase (menaquinone-8 & 2 protons) | NADH [cytosol] + 3 H+ [cytosol] + Menaquinone 8 [cytosol] → NAD [cytosol] + Menaquinol 8 [cytosol] + 2 H+ [extracellularC] | several | 1.6.5.3 | - | -
t_Ubiquinone-8 | Ubiquinone-8 [boundary] ⇌ Ubiquinone-8 [cytosol] | several | - | - | -
t_2-Oxobutyrate | 2-Oxobutyrate [boundary] ⇌ 2-Oxobutyrate [cytosol] | several | - | - | -
t_3MOP | 3MOP [boundary] ⇌ 3MOP [cytosol] | several | - | - | -
t_ABEE | ABEE [boundary] ⇌ ABEE [cytosol] | several | - | - | -
t_Neu5Ac | Neu5Ac [boundary] ⇌ Neu5Ac [cytosol] | several | - | - | -
t_Glycerol-3-phosphate | Glycerol-3-phosphate [boundary] ⇌ Glycerol-3-phosphate [cytosol] | several | - | - | -
t_H+ | H+ [boundary] ⇌ H+ [cytosol] | several | - | - | -
t_indol | indol [boundary] ⇌ indol [cytosol] | several | - | - | -
t_Nicotinamide ribonucleotide | Nicotinamide ribonucleotide [boundary] ⇌ Nicotinamide ribonucleotide [cytosol] | several | - | - | -
t_PAN | PAN [boundary] ⇌ PAN [cytosol] | several | - | - | -
t_Pyridoxal phosphate | Pyridoxal phosphate [boundary] ⇌ Pyridoxal phosphate [cytosol] | several | - | - | -
t_Zn2+ | Zn2+ [boundary] ⇌ Zn2+ [cytosol] | several | - | - | -
t_1,2-Diacyl-sn-glycerol dioctadecanoyl | 1,2-Diacyl-sn-glycerol dioctadecanoyl [boundary] ⇌ 1,2-Diacyl-sn-glycerol dioctadecanoyl [cytosol] | several | - | - | -
t_meso-2,6-Diaminopimelate | meso-2,6-Diaminopimelate [boundary] ⇌ meso-2,6-Diaminopimelate [cytosol] | several | - | - | -
t_L-Serine | L-Serine [boundary] ⇌ L-Serine [cytosol] | several | - | - | -
t_D-Fructose | D-Fructose [boundary] ⇌ D-Fructose [cytosol] | several | - | - | -
t_D-Mannose | D-Mannose [boundary] ⇌ D-Mannose [cytosol] | several | - | - | -
t_beta D-Galactose | beta D-Galactose [boundary] ⇌ beta D-Galactose [cytosol] | several | - | - | -
t_Arabinan | Arabinan [boundary] ⇌ Arabinan [cytosol] | several | - | - | -
t_Starch | Starch [boundary] ⇌ Starch [cytosol] | several | - | - | -
t_octanoate | octanoate [boundary] ⇌ octanoate [cytosol] | several | - | - | -
t_Melibiose | Melibiose [boundary] ⇌ Melibiose [cytosol] | several | - | - | -
t_Amylose | Amylose [boundary] ⇌ Amylose [cytosol] | several | - | - | -
t_Raffinose_Melitose | Melitose [boundary] ⇌ Melitose [cytosol] | several | - | - | -
t_Isovaleric_acid | Isovaleric acid [boundary] ⇌ Isovaleric acid [cytosol] | several | - | - | -
t_H2O2 | H2O2 [boundary] ⇌ H2O2 [cytosol] | several | - | - | -
rxn08972: NADH dehydrogenase (ubiquinone-8 & 3 protons) (periplasm) | NADH [cytosol] + 4 H+ [cytosol] + Ubiquinone-8 [cytosol] → NAD [cytosol] + Ubiquinol-8 [cytosol] + 3 H+ [extracellularC] | several | 1.6.5.3 | - | -
rxn06111: NADH:ubiquinone oxidoreductase | QH2 [cytosol] → Q [cytosol] + 2 H+ [extracellularC] | several | 1.6.5.3, 1.6.99.3 | - | -
rxn13726: NADH dehydrogenase (ubiquinone-8 & 4 protons) | NADH [cytosol] + 5 H+ [cytosol] + Ubiquinone-8 [cytosol] → NAD [cytosol] + Ubiquinol-8 [cytosol] + 4 H+ [extracellularC] | several | 1.6.5.3 | - | -
rxn13729: NADH dehydrogenase (methylmenaquinone-7 & 4 protons) | NADH [cytosol] + 5 H+ [cytosol] + methylmenaquinone 7 [cytosol] → NAD [cytosol] + methymenaquinol 7 [cytosol] + 4 H+ [extracellularC] | several | 1.6.5.3 | - | -
rxn10122: NADH dehydrogenase (ubiquinone-8 & 3.5 protons) | NADH [cytosol] + 4.5 H+ [cytosol] + Ubiquinone-8 [cytosol] → NAD [cytosol] + Ubiquinol-8 [cytosol] + 3.5 H+ [extracellularC] | several | 1.6.5.3 | - | -
t_Sulfite | Sulfite [boundary] ⇌ Sulfite [cytosol] | several | - | - | -